Organism: Paenibacillus contaminans. Proteins placed by automatic annotation (unreviewed entries).

Sub-pathway: L-seryl-tRNA(Sec) from L-serine and tRNA(Sec)
Step 1 of 1: serine--tRNA ligase (EC 6.1.1.11). Genes: serS (DQG23_27030, A0A329MBI5)
  tRNA(Sec) + L-serine + ATP = L-seryl-tRNA(Sec) + AMP + diphosphate + H(+) [RHEA:42580]
  tRNA(Ser) + L-serine + ATP = L-seryl-tRNA(Ser) + AMP + diphosphate + H(+) [RHEA:12292]

Pathway: selenocysteinyl-tRNA(Sec) biosynthesis (aminoacyl-trna biosynthesis) in Paenibacillus contaminans.
